Organism: Pseudoalteromonas peptidolytica F12-50-A1. Proteins placed by automatic annotation (unreviewed entries).

Sub-pathway: (S)-dihydroorotate from bicarbonate
Step 1 of 3: carbamoyl-phosphate synthase (glutamine-hydrolyzing) (EC 6.3.5.5); glutaminase (EC 3.5.1.2). Genes: carA (PPEP_a3907, A0A8I0T448)
  hydrogencarbonate + L-glutamine + 2 ATP + H2O = carbamoyl phosphate + L-glutamate + 2 ADP + phosphate + 2 H(+) [RHEA:18633]
  L-glutamine + H2O = L-glutamate + NH4(+) [RHEA:15889]
Step 1 of 3: carbamoyl-phosphate synthase (glutamine-hydrolyzing) (EC 6.3.5.5); carbamoyl-phosphate synthase (ammonia) (EC 6.3.4.16). Genes: carB (PPEP_a3906, A0A8I0MWY0)
  hydrogencarbonate + L-glutamine + 2 ATP + H2O = carbamoyl phosphate + L-glutamate + 2 ADP + phosphate + 2 H(+) [RHEA:18633]
  hydrogencarbonate + NH4(+) + 2 ATP = carbamoyl phosphate + 2 ADP + phosphate + 2 H(+) [RHEA:18029]
Step 2 of 3: aspartate carbamoyltransferase (EC 2.1.3.2). Genes: pyrB (PPEP_a0307, A0A8I0MTB0)
  carbamoyl phosphate + L-aspartate = N-carbamoyl-L-aspartate + phosphate + H(+) [RHEA:20013]
Step 3 of 3: dihydroorotase (EC 3.5.2.3). Genes: pyrC (PPEP_a0618, A0A8I0MUL2)
  (S)-dihydroorotate + H2O = N-carbamoyl-L-aspartate + H(+) [RHEA:24296]

Sub-pathway: orotate from (S)-dihydroorotate (quinone route)
Step 1 of 1: dihydroorotate dehydrogenase (quinone) (EC 1.3.5.2). Genes: pyrD (PPEP_a1334, A0A8I0T4J1)
  (S)-dihydroorotate + a quinone = orotate + a quinol [RHEA:30187]

Sub-pathway: UMP from orotate
Step 1 of 2: orotate phosphoribosyltransferase (EC 2.4.2.10). Genes: pyrE (PPEP_a1812, A0A8I0T4F6)
  orotidine 5'-phosphate + diphosphate = orotate + 5-phospho-alpha-D-ribose 1-diphosphate [RHEA:10380]
Step 2 of 2: orotidine-5'-phosphate decarboxylase (EC 4.1.1.23). Genes: pyrF (PPEP_a1445, A0A8I0MV08)
  orotidine 5'-phosphate + H(+) = UMP + CO2 [RHEA:11596]

Pathway: UMP biosynthesis via de novo pathway (pyrimidine metabolism) in Pseudoalteromonas peptidolytica F12-50-A1.
